Ubiquinone and other terpenoid-quinone biosynthesis - Dictyostelium discoideum (cellular slime mold)
KEGG pathway ddi00130
Organism: Dictyostelium discoideum (cellular slime mold) (Eukaryotes > Protists > Amoebozoa > Dictyostelia)
The steps and any description are KEGG's general ones. This genome's genes are matched to them by orthology.
Class: Metabolism > Metabolism of cofactors and vitamins

Ubiquinone (UQ), also called coenzyme Q, and plastoquinone (PQ) are electron carriers in oxidative phosphorylation and photosynthesis, respectively. The quinoid nucleus of ubiquinone is derived from the shikimate pathway; 4-hydroxybenzoate is directly formed from chorismate in bacteria, while it can be formed from either chorismate or tyrosine in yeast. The following biosynthesis of terpenoid moiety involves reactions of prenylation, decarboxylation, and three hydroxylations alternating with three methylations. The order of these reactions are somewhat different between bacteria and yeast. Phylloquinone (vitamin K1), menaquinone (vitamin K2), and tocopherol (vitamin E) are fat-soluble vitamins. Phylloquinone is a compound present in all photosynthetic plants serving as a cofactor for photosystem I-mediated electron transport. Menaquinone is an obligatory component of the electron-transfer pathway in bacteria.

Ubiquinone biosynthesis, eukaryotes, 4-hydroxybenzoate + polyprenyl-PP => ubiquinone (module M00128, complete in this genome)
1. 4-Hydroxybenzoate + all-trans-Polyprenyl diphosphate => 4-Hydroxy-3-polyprenylbenzoate. all-trans-Polyprenyl diphosphate + 4-Hydroxybenzoate <=> 4-Hydroxy-3-polyprenylbenzoate + Diphosphate (R05000, EC 2.5.1.39). Catalysed by 4-hydroxybenzoate polyprenyltransferase: coq2 (DDB_G0281241).
2. 4-Hydroxy-3-polyprenylbenzoate => 3,4-Dihydroxy-5-polyprenylbenzoate. 4-Hydroxy-3-polyprenylbenzoate + 2 Reduced [2Fe-2S] ferredoxin + Oxygen + 2 H+ <=> 3,4-Dihydroxy-5-polyprenylbenzoate + 2 Oxidized [2Fe-2S] ferredoxin + H2O (R08770, EC 1.14.15.45). Catalysed by 4-hydroxy-3-polyprenylbenzoate 5-hydroxylase / 2-methoxy-6-polyprenylphenol 4-hydroxylase: coq6 (DDB_G0291440).
3. 3,4-Dihydroxy-5-polyprenylbenzoate => 3-Methoxy-4-hydroxy-5-polyprenylbenzoate. 3,4-Dihydroxy-5-polyprenylbenzoate + S-Adenosyl-L-methionine <=> 3-Methoxy-4-hydroxy-5-polyprenylbenzoate + S-Adenosyl-L-homocysteine (R08771, EC 2.1.1.114). Catalysed by polyprenyldihydroxybenzoate methyltransferase / 3-demethylubiquinol 3-O-methyltransferase: coq3 (DDB_G0279037).
4. 3-Methoxy-4-hydroxy-5-polyprenylbenzoate => 2-Polyprenyl-6-methoxyphenol. 3-Methoxy-4-hydroxy-5-polyprenylbenzoate <=> 2-Polyprenyl-6-methoxyphenol + CO2 (R08772, EC 4.1.1.130). Catalysed by 4-hydroxy-3-methoxy-5-polyprenylbenzoate decarboxylase: coq4 (DDB_G0292620).
5. 2-Polyprenyl-6-methoxyphenol => 2-Methoxy-6-all-trans-polyprenyl-1,4-benzoquinol. 2-Polyprenyl-6-methoxyphenol + 2 Reduced [2Fe-2S] ferredoxin + Oxygen + 2 H+ <=> 2-Methoxy-6-all-trans-polyprenyl-1,4-benzoquinol + 2 Oxidized [2Fe-2S] ferredoxin + H2O (R13426, EC 1.14.15.46). Catalysed by 4-hydroxy-3-polyprenylbenzoate 5-hydroxylase / 2-methoxy-6-polyprenylphenol 4-hydroxylase: coq6.
6. 2-Methoxy-6-all-trans-polyprenyl-1,4-benzoquinol => 5-Methoxy-2-methyl-3-(all-trans-polyprenyl)benzene-1,4-diol. S-Adenosyl-L-methionine + 2-Methoxy-6-all-trans-polyprenyl-1,4-benzoquinol <=> S-Adenosyl-L-homocysteine + 5-Methoxy-2-methyl-3-(all-trans-polyprenyl)benzene-1,4-diol (R09737, EC 2.1.1.201). Catalysed by 2-methoxy-6-polyprenyl-1,4-benzoquinol methylase: coq5 (DDB_G0280237).
7. 5-Methoxy-2-methyl-3-(all-trans-polyprenyl)benzene-1,4-diol <=> 2-Polyprenyl-3-methyl-6-methoxy-1,4-benzoquinone. Reaction R13456. No gene is listed for this step.
8. 2-Polyprenyl-3-methyl-6-methoxy-1,4-benzoquinone => 2-Polyprenyl-3-methyl-5-hydroxy-6-methoxy-1,4-benzoquinone. 2-Polyprenyl-3-methyl-6-methoxy-1,4-benzoquinone + NADH + Oxygen <=> 2-Polyprenyl-3-methyl-5-hydroxy-6-methoxy-1,4-benzoquinone + NAD+ + H2O (R13408, EC 1.14.13.253). Catalysed by 3-demethoxyubiquinone 3-hydroxylase (NADH): coq7 (DDB_G0280475).
9. 2-Polyprenyl-3-methyl-5-hydroxy-6-methoxy-1,4-benzoquinone <=> Ubiquinone. 2-Polyprenyl-3-methyl-5-hydroxy-6-methoxy-1,4-benzoquinone + S-Adenosyl-L-methionine <=> Ubiquinone + S-Adenosyl-L-homocysteine (R08781, EC 2.1.1.64). Catalysed by polyprenyldihydroxybenzoate methyltransferase / 3-demethylubiquinol 3-O-methyltransferase: coq3.

Further reactions
* 5-Methoxy-2-methyl-3-(all-trans-polyprenyl)benzene-1,4-diol => 3-Demethylubiquinol. 5-Methoxy-2-methyl-3-(all-trans-polyprenyl)benzene-1,4-diol + Reduced acceptor + Oxygen <=> 3-Demethylubiquinol + Acceptor + H2O (R12067, EC 1.14.99.60). Catalysed by 3-demethoxyubiquinol 3-hydroxylase: coq7.
* Links 2-Polyprenyl-3-methyl-6-methoxy-1,4-benzoquinone and 2-Polyprenyl-3-methyl-5-hydroxy-6-methoxy-1,4-benzoquinone. 2-Polyprenyl-3-methyl-6-methoxy-1,4-benzoquinone + Reduced acceptor + Oxygen <=> 2-Polyprenyl-3-methyl-5-hydroxy-6-methoxy-1,4-benzoquinone + Acceptor + H2O (R08775, EC 1.14.13.-). Catalysed by 3-demethoxyubiquinol 3-hydroxylase: coq7.
* L-Tyrosine => 3-(4-Hydroxyphenyl)pyruvate. L-Tyrosine + 2-Oxoglutarate <=> 3-(4-Hydroxyphenyl)pyruvate + L-Glutamate (R00734, EC 2.6.1.5). Catalysed by tyrosine aminotransferase: tat (DDB_G0287515).
* 3-(4-Hydroxyphenyl)pyruvate => Homogentisate. 3-(4-Hydroxyphenyl)pyruvate + Oxygen <=> Homogentisate + CO2 (R02521, EC 1.13.11.27). Catalysed by 4-hydroxyphenylpyruvate dioxygenase: hpd (DDB_G0277511).
* 4-Coumarate => p-Coumaroyl-CoA. ATP + 4-Coumarate + CoA <=> AMP + Diphosphate + p-Coumaroyl-CoA (R01616, EC 6.2.1.12). Catalysed by 4-coumarate--CoA ligase: 4cl1 (DDB_G0284831), 4cl3 (DDB_G0284743), 4cl2 (DDB_G0284745).
* 2-Hexaprenyl-3-methyl-5-hydroxy-6-methoxy-1,4-benzoquinone => Ubiquinone. 2-Hexaprenyl-3-methyl-5-hydroxy-6-methoxy-1,4-benzoquinone + S-Adenosyl-L-methionine <=> Ubiquinone-6 + S-Adenosyl-L-homocysteine (R02175, EC 2.1.1.64). Catalysed by polyprenyldihydroxybenzoate methyltransferase / 3-demethylubiquinol 3-O-methyltransferase: coq3.
* S-Adenosyl-L-methionine + 3-Demethylubiquinone-9 <=> S-Adenosyl-L-homocysteine + Ubiquinone-9 (R07235, EC 2.1.1.64). Catalysed by polyprenyldihydroxybenzoate methyltransferase / 3-demethylubiquinol 3-O-methyltransferase: coq3.
* 2-Polyprenyl-6-methoxyphenol + Oxygen <=> 2-Polyprenyl-6-methoxy-1,4-benzoquinone + H2O (R08773, EC 1.14.13.-). Catalysed by 4-hydroxy-3-polyprenylbenzoate 5-hydroxylase / 2-methoxy-6-polyprenylphenol 4-hydroxylase: coq6.
* 2-Polyprenyl-6-methoxy-1,4-benzoquinone + S-Adenosyl-L-methionine <=> 2-Polyprenyl-3-methyl-6-methoxy-1,4-benzoquinone + S-Adenosyl-L-homocysteine (R08774). Catalysed by 2-methoxy-6-polyprenyl-1,4-benzoquinol methylase: coq5.

Compounds on the reference map, across all species
L-Tyrosine; 4-Hydroxybenzoate; p-Coumaroyl-CoA; Chorismate; Geranyl diphosphate; Geranylgeranyl diphosphate; Ubiquinone; trans-Cinnamate; Homogentisate; 4-Coumarate; Menaquinone; Isochorismate; 3-(4-Hydroxyphenyl)pyruvate; all-trans-Hexaprenyl diphosphate; Ubiquinone-9; Phylloquinone; alpha-Tocopherol; gamma-Tocopherol; 2-Succinylbenzoate; 4-Hydroxybenzoyl-CoA; 2-Succinylbenzoyl-CoA; Phylloquinol; 1,4-Dihydroxy-2-naphthoate; 3-(4-Hydroxyphenyl)lactate; 3-Nonaprenyl-4-hydroxybenzoate; 4-(beta-D-Glucosyloxy)benzoate; all-trans-Nonaprenyl diphosphate; all-trans-Octaprenyl diphosphate; 3-Hexaprenyl-4,5-dihydroxybenzoate; 3-Hexaprenyl-4-hydroxy-5-methoxybenzoate; Phytyl diphosphate; 2-Hexaprenyl-6-methoxyphenol; 2-Hexaprenyl-6-methoxy-1,4-benzoquinone; 2-Hexaprenyl-3-methyl-6-methoxy-1,4-benzoquinone; 2-Hexaprenyl-3-methyl-5-hydroxy-6-methoxy-1,4-benzoquinone; 2-Polyprenylphenol; 3-Octaprenyl-4-hydroxybenzoate; 2-Octaprenylphenol; 2-Octaprenyl-6-hydroxyphenol; 2-Octaprenyl-6-methoxyphenol; 2-Octaprenyl-6-methoxy-1,4-benzoquinone; 2-Octaprenyl-3-methyl-6-methoxy-1,4-benzoquinone; 2-Octaprenyl-3-methyl-5-hydroxy-6-methoxy-1,4-benzoquinone; (1R,6R)-6-Hydroxy-2-succinylcyclohexa-2,4-diene-1-carboxylate; 2-Demethylmenaquinone; Menaquinol; all-trans-Polyprenyl diphosphate; 4-Hydroxy-3-polyprenylbenzoate; Vitamin K1 epoxide; Spirodilactone; Geranylhydroquinone; 2-Phytyl-1,4-naphthoquinone; 3-Hexaprenyl-4-hydroxybenzoate; delta-Tocopherol; beta-Tocopherol; alpha-Tocotrienol; beta-Tocotrienol; gamma-Tocotrienol; delta-Tocotrienol; 1,4-Dihydroxy-2-naphthoyl-CoA; 2-Methyl-6-phytylquinol; 2,3-Dimethyl-5-phytylquinol; 2-Succinyl-5-enolpyruvyl-6-hydroxy-3-cyclohexene-1-carboxylate; Plastoquinol-9; Futalosine; Dehypoxanthine futalosine; Cyclic dehypoxanthine futalosine; 1,4-Dihydroxy-6-naphthoate; Shikonin; all-trans-Decaprenyl diphosphate; 2-Polyprenyl-6-hydroxyphenol; 2-Polyprenyl-6-methoxyphenol; 3,4-Dihydroxy-5-polyprenylbenzoate; 3-Methoxy-4-hydroxy-5-polyprenylbenzoate; 2-Polyprenyl-6-methoxy-1,4-benzoquinone; 2-Polyprenyl-3-methyl-6-methoxy-1,4-benzoquinone; 2-Polyprenyl-3-methyl-5-hydroxy-6-methoxy-1,4-benzoquinone; Ubiquinone-6; Ubiquinone-8; 2-Methyl-6-solanyl-1,4-benzoquinol; Geranyl-hydroxybenzoate; 3''-Hydroxy-geranylhydroquinone; Deoxyshikonin; Dihydroechinofuran; Dihydroshikonofuran; 2,3-Epoxymenaquinone; 6-Geranylgeranyl-2-methylbenzene-1,4-diol; 6-Geranylgeranyl-2,3-dimethylbenzene-1,4-diol; 3-[(1-Carboxyvinyl)oxy]benzoate; 6-Amino-6-deoxyfutalosine

Modules complete in this genome
* Ubiquinone biosynthesis, eukaryotes, 4-hydroxybenzoate + polyprenyl-PP => ubiquinone (M00128)

References
* Ward MJ et al. A derivative of the menaquinone precursor 1,4-dihydroxy-2-naphthoate is involved in the reductive transformation of carbon tetrachloride by aerobically grown Shewanella oneidensis MR-1. Appl Microbiol Biotechnol 63:571-7 (2004) doi:10.1007/s00253-003-1407-3
* Monzingo AF et al. The X-ray structure of Escherichia coli RraA (MenG), A protein inhibitor of RNA processing. J Mol Biol 332:1015-24 (2003) doi:10.1016/S0022-2836(03)00970-7
* Johnson TW et al. Recruitment of a foreign quinone into the A1 site of photosystem I. In vivo replacement of plastoquinone-9 by media-supplemented naphthoquinones in phylloquinone biosynthetic pathway mutants of Synechocystis sp. PCC 6803. J Biol Chem 276:39512-21 (2001) doi:10.1074/jbc.M104040200
* Wade Johnson T et al. The menD and menE homologs code for 2-succinyl-6-hydroxyl-2,4-cyclohexadiene-1-carboxylate synthase and O-succinylbenzoic acid-CoA synthase in the phylloquinone biosynthetic pathway of Synechocystis sp. PCC 6803. Biochim Biophys Acta 1557:67-76 (2003) doi:10.1016/S0005-2728(02)00396-1
* Gin P et al. The Saccharomyces cerevisiae COQ6 gene encodes a mitochondrial flavin-dependent monooxygenase required for coenzyme Q biosynthesis. J Biol Chem 278:25308-16 (2003) doi:10.1074/jbc.M303234200
* Jiang M et al. Identification and Characterization of (1R,6R)-2-Succinyl-6-hydroxy-2,4-cyclohexadiene-1-carboxylate Synthase in the Menaquinone Biosynthesis of Escherichia coli. Biochemistry 47:3426-34 (2008) doi:10.1021/bi7023755
* Jiang M et al. Menaquinone biosynthesis in Escherichia coli: identification of 2-succinyl-5-enolpyruvyl-6-hydroxy-3-cyclohexene-1-carboxylate as a novel intermediate and re-evaluation of MenD activity. Biochemistry 46:10979-89 (2007) doi:10.1021/bi700810x
* Jiang M et al. Determination of the stereochemistry of 2-succinyl-5-enolpyruvyl-6-hydroxy-3- cyclohexene-1-carboxylate, a key intermediate in menaquinone biosynthesis. Org Lett 9:4765-7 (2007) doi:10.1021/ol702126m
* Hiratsuka T et al. An alternative menaquinone biosynthetic pathway operating in microorganisms. Science 321:1670-3 (2008) doi:10.1126/science.1160446
* Loscher R and Heide L. Biosynthesis of p-Hydroxybenzoate from p-Coumarate and p-Coumaroyl-Coenzyme A in Cell-Free Extracts of Lithospermum erythrorhizon Cell Cultures. Plant Physiol 106:271-279 (1994) doi:10.1104/pp.106.1.271
* Meganathan R. Ubiquinone biosynthesis in microorganisms. FEMS Microbiol Lett 203:131-9 (2001) doi:10.1111/j.1574-6968.2001.tb10831.x
* Cheng Z et al. Highly divergent methyltransferases catalyze a conserved reaction in tocopherol and plastoquinone synthesis in cyanobacteria and photosynthetic eukaryotes. Plant Cell 15:2343-56 (2003) doi:10.1105/tpc.013656
* Sadre R et al. Characterization of homogentisate prenyltransferases involved in plastoquinone-9 and tocochromanol biosynthesis. FEBS Lett 580:5357-62 (2006) doi:10.1016/j.febslet.2006.09.002
* Hofius D and Sonnewald U. Vitamin E biosynthesis: biochemistry meets cell biology. Trends Plant Sci 8:6-8 (2003) doi:10.1016/S1360-1385(02)00002-X
* Kawamukai M. Biosynthesis, bioproduction and novel roles of ubiquinone. J Biosci Bioeng 94:511-7 (2002) doi:10.1016/S1389-1723(02)80188-8
* Tie JK et al. Functional study of the vitamin K cycle in mammalian cells. Blood 117:2967-74 (2011) doi:10.1182/blood-2010-08-304303
* Zhou L et al. The diffusible factor synthase XanB2 is a bifunctional chorismatase that links the shikimate pathway to ubiquinone and xanthomonadins biosynthetic pathways. Mol Microbiol 87:80-93 (2013) doi:10.1111/mmi.12084
